Protein biosynthesis > ribosome biogenesis > large ribosomal subunit (LSU) > LSU proteome > component RPL41
Triticum dicoccoides, MapMan bin assignment (PLAZA 5.0)

Identifier: 17.1.2.1.44
Parent bin: Protein biosynthesis > ribosome biogenesis > large ribosomal subunit (LSU) > LSU proteome

Genes assigned to this bin (4):
TRIDC7BG034610 TRIDC5BG064400 TRIDC5AG060430 TRIDC5BG064420
